# Propanoate metabolism - Ralstonia insidiosa
KEGG pathway rin00640
Organism: Ralstonia insidiosa (Prokaryotes > Bacteria > Betaproteobacteria > Ralstonia)
Genes are placed on KEGG's reference pathway by orthology. The organism may not use every step.
Class: Metabolism > Carbohydrate metabolism

## Methylcitrate cycle (module M00982, complete in this genome)
1) Oxaloacetate + Propanoyl-CoA <=> 2-Methylcitrate. 2-Methylcitrate + CoA <=> Propanoyl-CoA + Oxaloacetate + H2O (R00931, EC 2.3.3.5). Catalysed by 2-methylcitrate synthase: ACS15_5553.
2) 2-Methylcitrate => 2-Methyl-trans-aconitate. 2-Methylcitrate <=> 2-Methyl-trans-aconitate + H2O (R11263, EC 4.2.1.117). Catalysed by 2-methylcitrate dehydratase (2-methyl-trans-aconitate forming): acnD (ACS15_5552).
3) 2-Methyl-trans-aconitate <=> (Z)-But-2-ene-1,2,3-tricarboxylate (R11264, EC 5.3.3.-). Catalysed by 2-methylaconitate isomerase: ACS15_5551.
  Alternative to steps 2-3: 2-Methylcitrate => (Z)-But-2-ene-1,2,3-tricarboxylate. 2-Methylcitrate <=> (Z)-But-2-ene-1,2,3-tricarboxylate + H2O (R04424, EC 4.2.1.79). Catalysed by 2-methylcitrate dehydratase: prpD (ACS15_1165), ACS15_3730.
4) (Z)-But-2-ene-1,2,3-tricarboxylate <=> (2S,3R)-3-Hydroxybutane-1,2,3-tricarboxylate. (2S,3R)-3-Hydroxybutane-1,2,3-tricarboxylate <=> (Z)-But-2-ene-1,2,3-tricarboxylate + H2O (R04425, EC 4.2.1.99). Catalysed by aconitate hydratase 2 / 2-methylisocitrate dehydratase: acnB (ACS15_1597); aconitate hydratase A / 2-methylisocitrate dehydratase: acnA (ACS15_1164).
5) (2S,3R)-3-Hydroxybutane-1,2,3-tricarboxylate <=> Succinate. (2S,3R)-3-Hydroxybutane-1,2,3-tricarboxylate <=> Pyruvate + Succinate (R00409, EC 4.1.3.30). Catalysed by isocitrate/methylisocitrate lyase: aceA (ACS15_2003), ACS15_3960; methylisocitrate lyase: prpB (ACS15_5554).
6) Succinate => Fumarate. Quinone + Succinate <=> Hydroquinone + Fumarate (R02164, EC 1.3.5.1). Catalysed by succinate dehydrogenase flavoprotein subunit: sdhA (ACS15_1174); succinate dehydrogenase iron-sulfur subunit: ACS15_1175; succinate dehydrogenase cytochrome b subunit: sdhC (ACS15_1172); succinate dehydrogenase membrane anchor subunit: sdhD (ACS15_1173).
7) Fumarate => (S)-Malate. (S)-Malate <=> Fumarate + H2O (R01082, EC 4.2.1.2). Catalysed by fumarate hydratase, class I: ACS15_1219; fumarate hydratase, class II: fumC (ACS15_4009).
8) (S)-Malate => Oxaloacetate. (S)-Malate + NAD+ <=> Oxaloacetate + NADH + H+ (R00342, EC 1.1.1.37). Catalysed by malate dehydrogenase: mdh (ACS15_1169). Alternatively: (S)-Malate + Quinone <=> Oxaloacetate + Hydroquinone (R00361, EC 1.1.5.4). Catalysed by malate dehydrogenase (quinone): mqo (ACS15_5350).

## Further reactions
  Propanoyl-CoA <=> Propenoyl-CoA. Electron-transferring flavoprotein + Propanoyl-CoA <=> Reduced electron-transferring flavoprotein + Propenoyl-CoA (R04432, EC 1.3.8.1). Catalysed by butyryl-CoA dehydrogenase: ACS15_0192.
  Propenoyl-CoA <=> 3-Hydroxypropionyl-CoA. 3-Hydroxypropionyl-CoA <=> Propenoyl-CoA + H2O (R03045, EC 4.2.1.17). Catalysed by enoyl-CoA hydratase: ACS15_3179; 3-hydroxyacyl-CoA dehydrogenase / enoyl-CoA hydratase / 3-hydroxybutyryl-CoA epimerase: ACS15_5402.
  3-Oxopropanoate => Acetyl-CoA. 3-Oxopropanoate + CoA + NAD+ <=> Acetyl-CoA + CO2 + NADH + H+ (R00705, EC 1.2.1.18, 1.2.1.27). Catalysed by malonate-semialdehyde dehydrogenase (acetylating) / methylmalonate-semialdehyde dehydrogenase: ACS15_4219, ACS15_5716.
  3-Oxopropanoate => Acetyl-CoA. 3-Oxopropanoate + CoA + NADP+ <=> Acetyl-CoA + CO2 + NADPH + H+ (R00706, EC 1.2.1.18). Catalysed by malonate-semialdehyde dehydrogenase (acetylating) / methylmalonate-semialdehyde dehydrogenase: ACS15_4219, ACS15_5716.
  Propanoyl-CoA <=> Propionyladenylate. Propionyladenylate + CoA <=> AMP + Propanoyl-CoA (R00926, EC 6.2.1.1, 6.2.1.17). Catalysed by acetyl-CoA synthetase: acs (ACS15_1222), ACS15_4031, ACS15_5715; propionyl-CoA synthetase: prpE (ACS15_1280).
  Propionyladenylate <=> Propanoate. ATP + Propanoate <=> Diphosphate + Propionyladenylate (R01354, EC 6.2.1.1, 6.2.1.17). Catalysed by acetyl-CoA synthetase: acs, ACS15_4031, ACS15_5715; propionyl-CoA synthetase: prpE.
  Propanoyl phosphate <=> Propanoyl-CoA. Propanoyl-CoA + Orthophosphate <=> Propanoyl phosphate + CoA (R00921, EC 2.3.1.8). Catalysed by phosphate acetyltransferase: ACS15_4571.
  Thiamin diphosphate + 2-Oxobutanoate => 2-(alpha-Hydroxypropyl)thiamine diphosphate. 2-Oxobutanoate + Thiamin diphosphate <=> 2-(alpha-Hydroxypropyl)thiamine diphosphate + CO2 (R10996, EC 1.2.4.4). Catalysed by 2-oxoisovalerate dehydrogenase E1 component subunit alpha: pdhA (ACS15_1708); 2-oxoisovalerate dehydrogenase E1 component subunit beta: ACS15_1709.
  2-(alpha-Hydroxypropyl)thiamine diphosphate + Enzyme N6-(lipoyl)lysine <=> Enzyme N6-(S-propyldihydrolipoyl)lysine + Thiamin diphosphate (R10997, EC 1.2.4.4). Catalysed by 2-oxoisovalerate dehydrogenase E1 component subunit alpha: pdhA; 2-oxoisovalerate dehydrogenase E1 component subunit beta: ACS15_1709.
  Enzyme N6-(S-propyldihydrolipoyl)lysine => Enzyme N6-(dihydrolipoyl)lysine + Propanoyl-CoA. Propanoyl-CoA + Enzyme N6-(dihydrolipoyl)lysine <=> CoA + Enzyme N6-(S-propyldihydrolipoyl)lysine (R10998, EC 2.3.1.168). Catalysed by 2-oxoisovalerate dehydrogenase E2 component (dihydrolipoyl transacylase): ACS15_1710.
  Enzyme N6-(dihydrolipoyl)lysine => Enzyme N6-(lipoyl)lysine. Enzyme N6-(dihydrolipoyl)lysine + NAD+ <=> Enzyme N6-(lipoyl)lysine + NADH + H+ (R07618, EC 1.8.1.4). Catalysed by dihydrolipoyl dehydrogenase: ACS15_1537, ACS15_2101.
  Propanoate <=> Propanoyl-CoA. Acetyl-CoA + Propanoate <=> Acetate + Propanoyl-CoA (R00928, EC 2.8.3.1). Catalysed by propionate CoA-transferase: ACS15_0467, ACS15_4732.
  Propanoate <=> Propanoyl phosphate. ATP + Propanoate <=> ADP + Propanoyl phosphate (R01353, EC 2.7.2.1). Catalysed by acetate kinase: ackA (ACS15_4570).
  Propenoyl-CoA => Propanoyl-CoA. Propanoyl-CoA + NADP+ <=> Propenoyl-CoA + NADPH + H+ (R00919, EC 1.3.1.-). Catalysed by acrylyl-CoA reductase (NADPH): ACS15_3197.
  3-Oxopropanoate <=> beta-Alanine. L-Alanine + 3-Oxopropanoate <=> Pyruvate + beta-Alanine (R00907, EC 2.6.1.18). Catalysed by beta-alanine--pyruvate transaminase: ACS15_4218.
  beta-Alanine <=> 3-Oxopropanoate. beta-Alanine + 2-Oxoglutarate <=> 3-Oxopropanoate + L-Glutamate (R00908, EC 2.6.1.19). Catalysed by 4-aminobutyrate aminotransferase: gabT (ACS15_3869).
  Acetyl-CoA => Malonyl-CoA. ATP + Acetyl-CoA + HCO3- <=> ADP + Orthophosphate + Malonyl-CoA (R00742, EC 6.4.1.2). Catalysed by acetyl-CoA carboxylase, biotin carboxylase subunit: accC (ACS15_3069); acetyl-CoA carboxylase carboxyl transferase subunit alpha: accA (ACS15_2230); acetyl-CoA carboxylase carboxyl transferase subunit beta: accD (ACS15_1190); acetyl-CoA carboxylase biotin carboxyl carrier protein: accB (ACS15_3068).
  (S)-Methylmalonate semialdehyde => Propanoyl-CoA. (S)-Methylmalonate semialdehyde + CoA + NAD+ <=> Propanoyl-CoA + CO2 + NADH + H+ (R00935, EC 1.2.1.27). Catalysed by malonate-semialdehyde dehydrogenase (acetylating) / methylmalonate-semialdehyde dehydrogenase: ACS15_4219, ACS15_5716.
  Succinate <=> Succinyl-CoA. ATP + Succinate + CoA <=> ADP + Orthophosphate + Succinyl-CoA (R00405, EC 6.2.1.5). Catalysed by succinyl-CoA synthetase alpha subunit: sucD (ACS15_0591); succinyl-CoA synthetase beta subunit: sucC (ACS15_0590).
  Glycerone phosphate => Methylglyoxal. Glycerone phosphate <=> Methylglyoxal + Orthophosphate (R01016, EC 4.2.3.3). Catalysed by methylglyoxal synthase: mgsA (ACS15_1002).
  (S)-Lactate <=> Lactoyl-CoA. Lactoyl-CoA + Propanoate <=> (S)-Lactate + Propanoyl-CoA (R01449, EC 2.8.3.1). Catalysed by propionate CoA-transferase: ACS15_0467, ACS15_4732.

## Modules complete in this genome
  Methylcitrate cycle (M00982)
